One carbon pool by folate - Pseudomonas simiae PCL1751
KEGG pathway pfw00670
Organism: Pseudomonas simiae PCL1751 (Prokaryotes > Bacteria > other Gammaproteobacteria > Pseudomonas)
Genes are placed on KEGG's reference pathway by orthology. The organism may not use every step.
Class: Metabolism > Metabolism of cofactors and vitamins

[Betaine biosynthesis, choline => betaine (module M00555, complete in this genome)]
1) Choline => Betaine aldehyde. Choline + Acceptor <=> Betaine aldehyde + Reduced acceptor (R01025, EC 1.1.99.1). Catalysed by choline dehydrogenase: betA (PF1751_v1c51100).
2) Betaine aldehyde => Betaine. Betaine aldehyde + NAD+ + H2O <=> Betaine + NADH + 2 H+ (R02565, EC 1.2.1.8). Catalysed by betaine-aldehyde dehydrogenase: gbsA (PF1751_v1c14830), betB (PF1751_v1c51090). Alternatively: Betaine aldehyde + NADP+ + H2O <=> Betaine + NADPH + 2 H+ (R02566, EC 1.2.1.8). Catalysed by betaine-aldehyde dehydrogenase: gbsA, betB.

[C1-unit interconversion, prokaryotes (module M00140, partly present)]
1) Tetrahydrofolate <=> 5,10-Methylenetetrahydrofolate. 5,10-Methylenetetrahydrofolate + Glycine + H2O <=> Tetrahydrofolate + L-Serine (R00945, EC 2.1.2.1). Catalysed by glycine hydroxymethyltransferase: glyA (PF1751_v1c47520), glyA (PF1751_v1c50800).
2) 5,10-Methylenetetrahydrofolate <=> 5,10-Methenyltetrahydrofolate. 5,10-Methylenetetrahydrofolate + NADP+ <=> 5,10-Methenyltetrahydrofolate + NADPH (R01220, EC 1.5.1.5). Catalysed by methylenetetrahydrofolate dehydrogenase (NADP+) / methenyltetrahydrofolate cyclohydrolase: folD (PF1751_v1c33680).
3) 5,10-Methenyltetrahydrofolate <=> 10-Formyltetrahydrofolate. 5,10-Methenyltetrahydrofolate + H2O <=> 10-Formyltetrahydrofolate + H+ (R01655, EC 3.5.4.9). Catalysed by methylenetetrahydrofolate dehydrogenase (NADP+) / methenyltetrahydrofolate cyclohydrolase: folD.
4) 10-Formyltetrahydrofolate <=> Tetrahydrofolate. Reaction R00943. No gene is listed for this step.

[Methionine degradation (module M00035, partly present)]
1) L-Methionine => S-Adenosyl-L-methionine. Orthophosphate + Diphosphate + S-Adenosyl-L-methionine <=> ATP + L-Methionine + H2O (R00177, EC 2.5.1.6). Catalysed by S-adenosylmethionine synthetase: metK (PF1751_v1c51310).
2) S-Adenosyl-L-methionine => S-Adenosyl-L-homocysteine. S-Adenosyl-L-methionine + DNA cytosine <=> S-Adenosyl-L-homocysteine + 5-Methylcytosine in DNA (R04858, EC 2.1.1.37). Catalysed by DNA (cytosine-5)-methyltransferase 1: PF1751_v1c14130, PF1751_v1c36400, PF1751_v1c48740.
3) S-Adenosyl-L-homocysteine => L-Homocysteine. S-Adenosyl-L-homocysteine + H2O <=> Adenosine + L-Homocysteine (R00192, EC 3.13.2.1). Catalysed by adenosylhomocysteinase: ahcY (PF1751_v1c51420).
4) L-Serine + L-Homocysteine => L-Cystathionine. Reaction R01290. No gene is listed for this step.

[Further reactions]
* 5-Methyltetrahydrofolate <=> Tetrahydrofolate. 5-Methyltetrahydrofolate + L-Homocysteine <=> Tetrahydrofolate + L-Methionine (R00946, EC 2.1.1.13). Catalysed by 5-methyltetrahydrofolate--homocysteine methyltransferase: metH (PF1751_v1c23270).
* Tetrahydrofolate <=> 5,10-Methylenetetrahydrofolate. [Protein]-S8-aminomethyldihydrolipoyllysine + Tetrahydrofolate <=> Dihydrolipoylprotein + 5,10-Methylenetetrahydrofolate + Ammonia (R04125, EC 2.1.2.10). Catalysed by glycine cleavage system T protein (aminomethyltransferase): gcvT (PF1751_v1c43930), gcvT (PF1751_v1c52880).
* 5,10-Methylenetetrahydrofolate <=> Dihydrofolate. dUMP + 5,10-Methylenetetrahydrofolate <=> Dihydrofolate + dTMP (R02101, EC 2.1.1.45). Catalysed by thymidylate synthase: thyA (PF1751_v1c52300).
* Dihydrofolate <=> Tetrahydrofolate. Tetrahydrofolate + NAD+ <=> Dihydrofolate + NADH + H+ (R00936, EC 1.5.1.3). Catalysed by dihydrofolate reductase: folA (PF1751_v1c52180); dihydromonapterin reductase / dihydrofolate reductase: PF1751_v1c46060.
* Dihydrofolate <=> Tetrahydrofolate. Tetrahydrofolate + NADP+ <=> Dihydrofolate + NADPH + H+ (R00939, EC 1.5.1.3). Catalysed by dihydrofolate reductase: folA; dihydromonapterin reductase / dihydrofolate reductase: PF1751_v1c46060.
* 5,10-Methylenetetrahydrofolate => 5-Methyltetrahydrofolate. 5-Methyltetrahydrofolate + NAD+ <=> 5,10-Methylenetetrahydrofolate + NADH + H+ (R07168, EC 1.5.1.54). Catalysed by methylenetetrahydrofolate reductase (NADH): metF (PF1751_v1c51430).
* 5,10-Methenyltetrahydrofolate => Folinic acid. Folinic acid <=> 5,10-Methenyltetrahydrofolate + H2O (R02300, EC 2.1.2.10). Catalysed by glycine cleavage system T protein (aminomethyltransferase): gcvT.
* Folinic acid => 5,10-Methenyltetrahydrofolate. ATP + Folinic acid + H+ <=> ADP + Orthophosphate + 5,10-Methenyltetrahydrofolate (R02301, EC 6.3.3.2). Catalysed by 5-formyltetrahydrofolate cyclo-ligase: PF1751_v1c52980.
* 5,10-Methenyltetrahydrofolate => Tetrahydrofolate. 5'-Phosphoribosylglycinamide + 5,10-Methenyltetrahydrofolate + H2O <=> 5'-Phosphoribosyl-N-formylglycinamide + Tetrahydrofolate (R04326, EC 2.1.2.2). Catalysed by phosphoribosylglycinamide formyltransferase 1: purN (PF1751_v1c39960).
* 10-Formyltetrahydrofolate => Tetrahydrofolate. 10-Formyltetrahydrofolate + H2O <=> Formate + Tetrahydrofolate (R00944, EC 3.5.1.10). Catalysed by formyltetrahydrofolate deformylase: purU (PF1751_v1c44310), purU (PF1751_v1c50750).
* 10-Formyltetrahydrofolate <=> Tetrahydrofolate. 10-Formyltetrahydrofolate + 5'-Phosphoribosylglycinamide <=> Tetrahydrofolate + 5'-Phosphoribosyl-N-formylglycinamide (R04325, EC 2.1.2.2). Catalysed by phosphoribosylglycinamide formyltransferase 1: purN.
* 10-Formyltetrahydrofolate <=> Tetrahydrofolate. 10-Formyltetrahydrofolate + 1-(5'-Phosphoribosyl)-5-amino-4-imidazolecarboxamide <=> Tetrahydrofolate + 1-(5'-Phosphoribosyl)-5-formamido-4-imidazolecarboxamide (R04560, EC 2.1.2.3). Catalysed by phosphoribosylaminoimidazolecarboxamide formyltransferase / IMP cyclohydrolase: purH (PF1751_v1c05740).
* Folate => Tetrahydrofolate. Tetrahydrofolate + 2 NAD+ <=> Folate + 2 NADH + 2 H+ (R00937, EC 1.5.1.3). Catalysed by dihydrofolate reductase: folA.
* Folate => Tetrahydrofolate. Tetrahydrofolate + 2 NADP+ <=> Folate + 2 NADPH + 2 H+ (R00940, EC 1.5.1.3). Catalysed by dihydrofolate reductase: folA.
* Folate <=> Dihydrofolate. Dihydrofolate + NAD+ <=> Folate + NADH + H+ (R02235, EC 1.5.1.3). Catalysed by dihydrofolate reductase: folA.
* Folate <=> Dihydrofolate. Dihydrofolate + NADP+ <=> Folate + NADPH + H+ (R02236, EC 1.5.1.3). Catalysed by dihydrofolate reductase: folA.

[Other genes on the map]
* gcvP (PF1751_v1c43910): glycine dehydrogenase [K00281; EC 1.4.4.2]
* lpd (PF1751_v1c17680): dihydrolipoamide dehydrogenase [K00382; EC 1.8.1.4]
* bkdC (PF1751_v1c34260): dihydrolipoamide dehydrogenase [K00382; EC 1.8.1.4]

[Modules complete in this genome]
* Tetrahydrofolate biosynthesis, GTP => THF (M00126)
* Betaine biosynthesis, choline => betaine (M00555)
* Glycine cleavage system (M00621)
